Organism: Lolium perenne
Source: MapMan bin assignment (PLAZA 5.0)

Alpha chain (2):
V3.Lp_chr4_0G13654, V3.Lp_chr5_0G4010

Beta chain (1):
V3.Lp_chr3_0G11052

MapMan bin: Lipid metabolism > fatty acid biosynthesis > citrate shuttle > ATP-dependent citrate lyase heterodimer
Identifier: 5.1.1.2
Parent bin: Lipid metabolism > fatty acid biosynthesis > citrate shuttle
Child terms with annotated genes: Lipid metabolism > fatty acid biosynthesis > citrate shuttle > ATP-dependent citrate lyase heterodimer > alpha chain (2); Lipid metabolism > fatty acid biosynthesis > citrate shuttle > ATP-dependent citrate lyase heterodimer > beta chain (1)
